Fatty acid beta-oxidation in Thermoflavimicrobium dichotomicum

Class: Lipid metabolism. Proteins placed by automatic annotation (unreviewed entries).

Member: 3-hydroxyacyl-CoA dehydrogenase (EC 1.1.1.35). Genes: SAMN05421852_10191 (A0A1I3JJP8)
  a (3S)-3-hydroxyacyl-CoA + NAD(+) = a 3-oxoacyl-CoA + NADH + H(+) [RHEA:22432]
